Organism: Actinomyces massiliensis F0489. Proteins placed by automatic annotation (unreviewed entries).

Sub-pathway: S-adenosyl-L-methionine from L-methionine
Step 1 of 1: methionine adenosyltransferase (EC 2.5.1.6). Genes: metK (HMPREF1318_2254, J1HID8)
  L-methionine + ATP + H2O = S-adenosyl-L-methionine + phosphate + diphosphate [RHEA:21080]

Pathway: S-adenosyl-L-methionine biosynthesis (amino-acid biosynthesis) in Actinomyces massiliensis F0489.
